1-deoxy-D-xylulose 5-phosphate biosynthesis in Sagittula stellata E-37

Class: Metabolic intermediate biosynthesis. Proteins placed by automatic annotation (unreviewed entries).

Sub-pathway: 1-deoxy-D-xylulose 5-phosphate from D-glyceraldehyde 3-phosphate and pyruvate
Step 1 of 1: 1-deoxy-D-xylulose-5-phosphate synthase (EC 2.2.1.7). Genes: dxs (SSE37_11469, A3K3P6)
  D-glyceraldehyde 3-phosphate + pyruvate + H(+) = 1-deoxy-D-xylulose 5-phosphate + CO2 [RHEA:12605]
